A KEGG organism pathway
Organism: Rouxiella sp. WC2420 (Prokaryotes > Bacteria > Enterobacteria > Rouxiella)
Genes are placed on KEGG's reference pathway by orthology. The organism may not use every step.
Only part of this genome's gene assignments is listed here.

[Reaction sequence 1 (genes listed for only part of it)]
1) D-Erythrose 4-phosphate <=> 4-Phospho-D-erythronate. D-Erythrose 4-phosphate + NAD+ + H2O <=> 4-Phospho-D-erythronate + NADH + H+ (R01825, EC 1.2.1.72). Catalysed by D-erythrose 4-phosphate dehydrogenase: epd (AB3G37_03750).
2) 4-Phospho-D-erythronate <=> 2-Oxo-3-hydroxy-4-phosphobutanoate. 4-Phospho-D-erythronate + NAD+ <=> 2-Oxo-3-hydroxy-4-phosphobutanoate + NADH + H+ (R04210, EC 1.1.1.290). Catalysed by erythronate-4-phosphate dehydrogenase: pdxB (AB3G37_06815).
3) 2-Oxo-3-hydroxy-4-phosphobutanoate <=> O-Phospho-4-hydroxy-L-threonine. O-Phospho-4-hydroxy-L-threonine + 2-Oxoglutarate <=> 2-Oxo-3-hydroxy-4-phosphobutanoate + L-Glutamate (R05085, EC 2.6.1.52). Catalysed by phosphoserine aminotransferase: serC (AB3G37_17505).
4) O-Phospho-4-hydroxy-L-threonine => 2-Amino-3-oxo-4-phosphonooxybutyrate. Reaction R05681.
5) 2-Amino-3-oxo-4-phosphonooxybutyrate => 3-Amino-2-oxopropyl phosphate. Reaction R07406.
6) 3-Amino-2-oxopropyl phosphate => Pyridoxine phosphate. 3-Amino-2-oxopropyl phosphate + 1-Deoxy-D-xylulose 5-phosphate <=> Pyridoxine phosphate + Orthophosphate + 2 H2O (R05838, EC 2.6.99.2). Catalysed by pyridoxine 5-phosphate synthase: pdxJ (AB3G37_20015).
7) Pyridoxine phosphate => Pyridoxal phosphate. Reaction R00278.

[Further reactions]
  O-Phospho-4-hydroxy-L-threonine => 4-Hydroxy-L-threonine. O-Phospho-4-hydroxy-L-threonine + H2O <=> 4-Hydroxy-L-threonine + Orthophosphate (R05086, EC 4.2.3.1). Catalysed by threonine synthase: thrC (AB3G37_21425).
  Pyridoxal => Pyridoxal phosphate. ATP + Pyridoxal <=> ADP + Pyridoxal phosphate (R00174, EC 2.7.1.35). Catalysed by pyridoxine kinase: pdxY (AB3G37_15680).
  Pyridoxine => Pyridoxine phosphate. ATP + Pyridoxine <=> ADP + Pyridoxine phosphate (R01909, EC 2.7.1.35). Catalysed by pyridoxine kinase: pdxY.
  Pyridoxamine => Pyridoxamine phosphate. ATP + Pyridoxamine <=> ADP + Pyridoxamine phosphate (R02493, EC 2.7.1.35). Catalysed by pyridoxine kinase: pdxY.

This pathway is Vitamin B6 metabolism - Rouxiella sp. WC2420.
KEGG pathway rou00750
Class: Metabolism > Metabolism of cofactors and vitamins
